Fatty acid degradation - Myroides albus
KEGG pathway mals00071
Organism: Myroides albus (Prokaryotes > Bacteria > Bacteroidota > Myroides)
The steps and any description are KEGG's general ones. This genome's genes are matched to them by orthology.
Class: Metabolism > Lipid metabolism

Reactions:
* (S)-3-Hydroxyhexadecanoyl-CoA <=> 3-Oxopalmitoyl-CoA. (S)-3-Hydroxyhexadecanoyl-CoA + NAD+ <=> 3-Oxopalmitoyl-CoA + NADH + H+ (R04737, EC 1.1.1.35). Catalysed by 3-hydroxyacyl-CoA dehydrogenase: NWE55_15585.
* 3-Oxopalmitoyl-CoA <=> Tetradecanoyl-CoA + Acetyl-CoA. Tetradecanoyl-CoA + Acetyl-CoA <=> CoA + 3-Oxopalmitoyl-CoA (R03991, EC 2.3.1.16). Catalysed by acetyl-CoA acyltransferase: NWE55_15590.
* (S)-3-Hydroxytetradecanoyl-CoA <=> 3-Oxotetradecanoyl-CoA. (S)-3-Hydroxytetradecanoyl-CoA + NAD+ <=> 3-Oxotetradecanoyl-CoA + NADH (R04739, EC 1.1.1.35). Catalysed by 3-hydroxyacyl-CoA dehydrogenase: NWE55_15585.
* 3-Oxotetradecanoyl-CoA <=> Lauroyl-CoA + Acetyl-CoA. Lauroyl-CoA + Acetyl-CoA <=> CoA + 3-Oxotetradecanoyl-CoA (R03858, EC 2.3.1.16). Catalysed by acetyl-CoA acyltransferase: NWE55_15590.
* (S)-3-Hydroxydodecanoyl-CoA <=> 3-Oxododecanoyl-CoA. (S)-3-Hydroxydodecanoyl-CoA + NAD+ <=> 3-Oxododecanoyl-CoA + NADH + H+ (R04741, EC 1.1.1.35). Catalysed by 3-hydroxyacyl-CoA dehydrogenase: NWE55_15585.
* 3-Oxododecanoyl-CoA <=> Decanoyl-CoA + Acetyl-CoA. Decanoyl-CoA + Acetyl-CoA <=> CoA + 3-Oxododecanoyl-CoA (R04742, EC 2.3.1.16). Catalysed by acetyl-CoA acyltransferase: NWE55_15590.
* (S)-Hydroxydecanoyl-CoA <=> 3-Oxodecanoyl-CoA. (S)-Hydroxydecanoyl-CoA + NAD+ <=> 3-Oxodecanoyl-CoA + NADH + H+ (R04743, EC 1.1.1.35). Catalysed by 3-hydroxyacyl-CoA dehydrogenase: NWE55_15585.
* 3-Oxodecanoyl-CoA <=> Octanoyl-CoA + Acetyl-CoA. Octanoyl-CoA + Acetyl-CoA <=> CoA + 3-Oxodecanoyl-CoA (R03778, EC 2.3.1.16). Catalysed by acetyl-CoA acyltransferase: NWE55_15590.
* (S)-3-Hydroxyoctanoyl-CoA <=> 3-Oxooctanoyl-CoA. (S)-3-Hydroxyoctanoyl-CoA + NAD+ <=> 3-Oxooctanoyl-CoA + NADH + H+ (R04745, EC 1.1.1.35). Catalysed by 3-hydroxyacyl-CoA dehydrogenase: NWE55_15585.
* 3-Oxooctanoyl-CoA <=> Hexanoyl-CoA + Acetyl-CoA. Hexanoyl-CoA + Acetyl-CoA <=> CoA + 3-Oxooctanoyl-CoA (R04747, EC 2.3.1.16). Catalysed by acetyl-CoA acyltransferase: NWE55_15590.
* (S)-Hydroxyhexanoyl-CoA <=> 3-Oxohexanoyl-CoA. (S)-Hydroxyhexanoyl-CoA + NAD+ <=> 3-Oxohexanoyl-CoA + NADH + H+ (R04748, EC 1.1.1.35). Catalysed by 3-hydroxyacyl-CoA dehydrogenase: NWE55_15585.
* 3-Oxohexanoyl-CoA <=> Butanoyl-CoA + Acetyl-CoA. Acetyl-CoA + Butanoyl-CoA <=> CoA + 3-Oxohexanoyl-CoA (R01177, EC 2.3.1.16, 2.3.1.9). Catalysed by acetyl-CoA C-acetyltransferase: NWE55_03025; acetyl-CoA acyltransferase: NWE55_15590.
* (S)-3-Hydroxybutanoyl-CoA <=> Acetoacetyl-CoA. (S)-3-Hydroxybutanoyl-CoA + NAD+ <=> Acetoacetyl-CoA + NADH + H+ (R01975, EC 1.1.1.35). Catalysed by 3-hydroxyacyl-CoA dehydrogenase: NWE55_15585.
* Acetoacetyl-CoA <=> Acetyl-CoA. 2 Acetyl-CoA <=> CoA + Acetoacetyl-CoA (R00238, EC 2.3.1.16, 2.3.1.9). Catalysed by acetyl-CoA C-acetyltransferase: NWE55_03025; acetyl-CoA acyltransferase: NWE55_15590.
* Hexadecanoic acid <=> Palmitoyl-CoA. ATP + Hexadecanoic acid + CoA <=> AMP + Palmitoyl-CoA + Diphosphate (R01280, EC 6.2.1.3). Catalysed by long-chain-fatty-acid---CoA ligase: NWE55_15575.
* Glutaryl-CoA => Crotonoyl-CoA. Glutaryl-CoA + FAD <=> FADH2 + Crotonoyl-CoA + CO2 (R02487, EC 1.3.8.6). Catalysed by glutaryl-CoA dehydrogenase: NWE55_06060.

Modules complete in this genome:
* beta-Oxidation, acyl-CoA synthesis (M00086)
